L-methionine biosynthesis via de novo pathway in Pelagerythrobacter aerophilus

Class: Amino-acid biosynthesis. Proteins placed by automatic annotation (unreviewed entries).

Sub-pathway: L-homocysteine from O-succinyl-L-homoserine
Step 1 of 1. Genes: metZ (D2V04_10170, A0A418NHY9)
  O-succinyl-L-homoserine + hydrogen sulfide = L-homocysteine + succinate [RHEA:27826]

Sub-pathway: L-homoserine from L-aspartate
Step 1 of 3: aspartate kinase (EC 2.7.2.4). Genes: D2V04_03130 (A0A418NKW4)
  L-aspartate + ATP = 4-phospho-L-aspartate + ADP [RHEA:23776]
Step 2 of 3: aspartate-semialdehyde dehydrogenase (EC 1.2.1.11). Genes: asd (D2V04_00675, A0A418NMB3)
  L-aspartate 4-semialdehyde + phosphate + NADP(+) = 4-phospho-L-aspartate + NADPH + H(+) [RHEA:24284]

Sub-pathway: L-methionine from L-homocysteine (MetE route)
Step 1 of 1: 5-methyltetrahydropteroyltriglutamate--homocysteine S-methyltransferase (EC 2.1.1.14). Genes: metE (D2V04_10045, A0A418NHX6)
  5-methyltetrahydropteroyltri-L-glutamate + L-homocysteine = tetrahydropteroyltri-L-glutamate + L-methionine [RHEA:21196]

Sub-pathway: L-methionine from L-homocysteine (MetH route)
Step 1 of 1: methionine synthase (EC 2.1.1.13). Genes: metH (D2V04_14985, A0A418NDW3)
  (6S)-5-methyl-5,6,7,8-tetrahydrofolate + L-homocysteine = (6S)-5,6,7,8-tetrahydrofolate + L-methionine [RHEA:11172]

Sub-pathway: O-acetyl-L-homoserine from L-homoserine
Step 1 of 1: homoserine O-acetyltransferase (EC 2.3.1.31). Genes: metXA (D2V04_12680, A0A418NF41)
  L-homoserine + acetyl-CoA = O-acetyl-L-homoserine + CoA [RHEA:13701]

Not placed at a step:
Other members. Genes: D2V04_10500 (A0A418NGW5)
